Organism: Capsicum annuum
Source: MapMan bin assignment (PLAZA 5.0)

Genes assigned to this bin (2):
- CAN.G1074.9
- CAN.G1229.10

MapMan bin: Chromatin organisation > nucleosome remodeling > other chromatin remodeling activities > SSO1653-like group > chromatin remodeling factor (SHPRH)
Identifier: 12.4.8.2.1
Parent bin: Chromatin organisation > nucleosome remodeling > other chromatin remodeling activities > SSO1653-like group
